Organism: Asparagus officinalis
Source: MapMan bin assignment (PLAZA 5.0)

Protein kinase component (6):
evm.TU.AsparagusV1_01.2292.V1.1, evm.TU.AsparagusV1_03.628.V1.1, evm.TU.AsparagusV1_03.629.V1.1, evm.TU.AsparagusV1_06.47.V1.1, evm.TU.AsparagusV1_10.1940.V1.1, evm.TU.AsparagusV1_Unassigned.80.V1.1

NDR-activator component (2):
evm.TU.AsparagusV1_07.3635.V1.1 evm.TU.AsparagusV1_08.86.V1.1

Protein kinase component (1):
evm.TU.AsparagusV1_06.1971.V1.1

Scaffold component (4):
evm.TU.AsparagusV1_03.2599.V1.1, evm.TU.AsparagusV1_05.1050.V1.1, evm.TU.AsparagusV1_07.904.V1.1, evm.TU.AsparagusV1_08.1050.V1.1

Scaffold component (1):
evm.TU.AsparagusV1_Unassigned.720.V1.1

MapMan bin: Multi-process regulation > RAM (Regulation of Ace2 and Morphogenesis) signalling
Identifier: 27.12
Parent bin: Multi-process regulation
Child terms with annotated genes: Multi-process regulation > RAM (Regulation of Ace2 and Morphogenesis) signalling > protein kinase component (NDR) (6); Multi-process regulation > RAM (Regulation of Ace2 and Morphogenesis) signalling > NDR-activator component (MOB1/2) (2); Multi-process regulation > RAM (Regulation of Ace2 and Morphogenesis) signalling > protein kinase component (SIK1) (1); Multi-process regulation > RAM (Regulation of Ace2 and Morphogenesis) signalling > scaffold component (MO25) (4); Multi-process regulation > RAM (Regulation of Ace2 and Morphogenesis) signalling > scaffold component (FRY) (1)
